A KEGG organism pathway
Organism: Methanomicrobium antiquum (Prokaryotes > Archaea > Methanobacteriota > Methanomicrobium)
Projected from a reference pathway through KEGG orthologs, so not all of it need apply to this organism.

Reactions
* 5-Oxopentanoate <=> Glutarate. 5-Oxopentanoate + NAD+ + H2O <=> Glutarate + NADH + H+ (R02401, EC 1.2.1.20). Catalysed by succinate-semialdehyde dehydrogenase / glutarate-semialdehyde dehydrogenase: L1994_01065.
* Acetoacetyl-CoA => Acetyl-CoA. 2 Acetyl-CoA <=> CoA + Acetoacetyl-CoA (R00238, EC 2.3.1.9). Catalysed by acetyl-CoA C-acetyltransferase: L1994_08670.
* Enzyme N6-(dihydrolipoyl)lysine => Enzyme N6-(lipoyl)lysine. Enzyme N6-(dihydrolipoyl)lysine + NAD+ <=> Enzyme N6-(lipoyl)lysine + NADH + H+ (R07618, EC 1.8.1.4). Catalysed by dihydrolipoyl dehydrogenase: L1994_00190.
* L-Lysine <=> (3S)-3,6-Diaminohexanoate (R00461, EC 5.4.3.2). Catalysed by lysine 2,3-aminomutase: ablA (L1994_09340).

The pathway described above: Lysine degradation - Methanomicrobium antiquum
KEGG pathway manq00310
Class: Metabolism > Amino acid metabolism
